EMBL GEMs Roseovarius nubinhibens ISM: Folate Metabolism
Organism: Roseovarius nubinhibens ISM
13 reactions and 14 genes.
The model file names no subsystems; reactions are grouped by the subsystem or pathway that their identifiers have in BiGG, VMH, KEGG or MetaCyc, so a group may be only a fragment of its pathway.

- ATP + Formate + 5,6,7,8-Tetrahydrofolate -> 10-Formyltetrahydrofolate + ADP + Phosphate in the cytosol. Formate-tetrahydrofolate ligase (EC 6.3.4.3), encoded by WP_009812677.1.
- H2O + 5,10-Methenyltetrahydrofolate <-> 10-Formyltetrahydrofolate + H+ in the cytosol. Methenyltetrahydrofolate cyclohydrolase (EC 3.5.4.9), encoded by WP_009812676.1 or WP_009812677.1.
- Glycolaldehyde + H2O + Nicotinamide adenine dinucleotide -> Glycolate + 2 H+ + Nicotinamide adenine dinucleotide - reduced in the cytosol. Glycolaldehyde dehydrogenase (EC 1.2.1.21), encoded by WP_009812803.1 or WP_009812879.1.
- Glycine + Nicotinamide adenine dinucleotide + 5,6,7,8-Tetrahydrofolate -> CO2 + 5,10-Methylenetetrahydrofolate + Nicotinamide adenine dinucleotide - reduced + Ammonium in the cytosol. Glycine Cleavage System (EC 2.1.2.10), encoded by WP_009813558.1.
- 5,10-Methylenetetrahydrofolate + Nicotinamide adenine dinucleotide phosphate <-> 5,10-Methenyltetrahydrofolate + Nicotinamide adenine dinucleotide phosphate - reduced in the cytosol. Methylenetetrahydrofolate dehydrogenase (NADP) (EC 1.5.1.5), encoded by WP_009812676.1.
- H2O + 5,10-Methenyltetrahydrofolate -> 5-Formyltetrahydrofolate + H+ in the cytosol. Tetrahydrofolate aminomethyltransferase (EC 2.1.2.10), encoded by WP_009813919.1.
- 5-Formyltetrahydrofolate + H+ -> H2O + 5,10-Methenyltetrahydrofolate in the cytosol. Aminomethyltransferase (EC 2.1.2.10), encoded by WP_009812069.1 or WP_009812442.1 or WP_009812884.1 or WP_009812902.1.
- 5-Formyltetrahydrofolate + ATP -> ADP + 5,10-Methenyltetrahydrofolate + Phosphate in the cytosol. 5 formethyltetrahydrofolate cyclo ligase (EC 6.3.3.2), encoded by WP_009812442.1.
- 5,10-Methylenetetrahydrofolate + Nicotinamide adenine dinucleotide -> 5,10-Methenyltetrahydrofolate + Nicotinamide adenine dinucleotide - reduced in the cytosol. Methylenetetrahydrofolate dehydrogenase  NAD (EC 1.5.1.15), encoded by WP_040617991.1.
- 2 H+ + 5,10-Methylenetetrahydrofolate + Nicotinamide adenine dinucleotide - reduced -> 5-Methyltetrahydrofolate + Nicotinamide adenine dinucleotide in the cytosol. 5,10-methylenetetrahydrofolate reductase (NADH) (EC 1.5.1.20), encoded by WP_009813693.1.
- H+ + 5,10-Methylenetetrahydrofolate + Nicotinamide adenine dinucleotide - reduced -> 5-Methyltetrahydrofolate + Nicotinamide adenine dinucleotide in the cytosol. 5,10-methylenetetrahydrofolate reductase (NADH) (EC 1.5.1.20), encoded by WP_009813693.1.
- ATP + 2 Amino 4 hydroxy 6 hydroxymethyl 7 8 dihydropteridine -> AMP + H+ + 2 Amino 4 hydroxy 6 hydroxymethyl 7 8 dihydropteridine diphosphate in the cytosol. 2-amino-4-hydroxy-6-hydroxymethyldihydropteridine diphosphokinase, encoded by WP_040618558.1.
- 4-Aminobenzoate + 2 Amino 4 hydroxy 6 hydroxymethyl 7 8 dihydropteridine diphosphate -> Dihydropteroate + Diphosphate in the cytosol. Dihydropteroate synthase (EC 2.5.1.15), encoded by WP_009813982.1 or WP_040618558.1.